Organism: Nicotiana sylvestris. Proteins placed by automatic annotation (unreviewed entries).

Member: tRNA (guanine(46)-N(7))-methyltransferase (EC 2.1.1.33). Genes: LOC104223919 (A0A1U7W566)
  guanosine(46) in tRNA + S-adenosyl-L-methionine = N(7)-methylguanosine(46) in tRNA + S-adenosyl-L-homocysteine [RHEA:42708]
Other members. Genes: LOC104211648 (A0A1U7UXZ8)

Pathway: N(7)-methylguanine-tRNA biosynthesis (trna modification) in Nicotiana sylvestris.
